Phosphatidylglycerol biosynthesis in Thalassospira xianhensis MCCC 1A02616

Class: Phospholipid metabolism. Proteins placed by automatic annotation (unreviewed entries).

Sub-pathway: phosphatidylglycerol from CDP-diacylglycerol
Step 2 of 2: phosphatidylglycerophosphatase (EC 3.1.3.27). Genes: TH5_05175 (A0A367UFI1)
  a 1,2-diacyl-sn-glycero-3-phospho-(1'-sn-glycero-3'-phosphate) + H2O = a 1,2-diacyl-sn-glycero-3-phospho-(1'-sn-glycerol) + phosphate [RHEA:33751]
